Organism: Limnobaculum parvum. Proteins placed by automatic annotation (unreviewed entries).

Sub-pathway: phosphatidylethanolamine from CDP-diacylglycerol
Step 2 of 2: phosphatidylserine decarboxylase (EC 4.1.1.65). Genes: psd (HYN51_11820, A0A2Y9U0I0)
  a 1,2-diacyl-sn-glycero-3-phospho-L-serine + H(+) = a 1,2-diacyl-sn-glycero-3-phosphoethanolamine + CO2 [RHEA:20828]

Pathway: phosphatidylethanolamine biosynthesis (phospholipid metabolism) in Limnobaculum parvum.
